Erythritol degradation in Methylobacterium symbioticum

Class: Carbohydrate metabolism. Proteins placed by automatic annotation (unreviewed entries).

Member: L-erythrulose-1-phosphate isomerase (EC 5.3.1.33). Genes: tpiA (MET9862_03911, A0A509EFY6)
  L-erythrulose 1-phosphate = D-erythrulose 4-phosphate [RHEA:49588]
